Cell wall organisation > cellulose > cellulose-hemicellulose network assembly > regulatory protein (COB)
Magnolia biondii, MapMan bin assignment (PLAZA 5.0)

Identifier: 21.1.2.2
Parent bin: Cell wall organisation > cellulose > cellulose-hemicellulose network assembly

Genes assigned to this bin (8):
MBI19_g06125_MAGBIO, MBI16_g03092_MAGBIO, MBI16_g03091_MAGBIO, MBI18_g05906_MAGBIO, MBI03_g28292_MAGBIO, MBI16_g03093_MAGBIO, MBI05_g30741_MAGBIO, MBI18_g27946_MAGBIO
